Organism: Litorivicinus lipolyticus IMCC 1097, genome GCF_009650135.1 (Gammaproteobacteria); 14 of 15 orthologous groups of one pathway present.

- AccA, Acetyl-CoA carboxylase alpha subunit (COG0825; EC 6.4.1.2): GH975_RS05025 (WP_153713478.1, 317 aa)
  hydrogencarbonate + acetyl-CoA + ATP = malonyl-CoA + ADP + phosphate + H(+)
- AccB, Biotin carboxyl carrier protein (COG0511): GH975_RS10950 (WP_153714556.1, 143 aa)
- AccC, Biotin carboxylase (COG0439; EC 6.3.4.14): GH975_RS10955 (WP_153714557.1, 446 aa)
  N(6)-biotinyl-L-lysyl-[protein] + hydrogencarbonate + ATP = N(6)-carboxybiotinyl-L-lysyl-[protein] + ADP + phosphate + H(+)
- AccD, Acetyl-CoA carboxylase beta subunit (COG0777; EC 6.4.1.2): GH975_RS03810 (WP_153713245.1, 302 aa)
  hydrogencarbonate + acetyl-CoA + ATP = malonyl-CoA + ADP + phosphate + H(+)
- FabD, Malonyl CoA-acyl carrier protein transacylase (COG0331; EC 2.3.1.39): GH975_RS04320 (WP_153713344.1, 309 aa)
  holo-[ACP] + malonyl-CoA = malonyl-[ACP] + CoA
- FabG, 3-oxoacyl-[acyl-carrier-protein] reductase (COG1028; EC 1.1.1.100): GH975_RS02270 (WP_153712958.1, 253 aa), GH975_RS02610 (WP_153713021.1, 251 aa), GH975_RS02675 (WP_153713033.1, 253 aa), GH975_RS02770 (WP_153713051.1, 240 aa), GH975_RS02795 (WP_153713055.1, 253 aa), GH975_RS02845 (WP_153713065.1, 253 aa), GH975_RS03875 (WP_153713258.1, 235 aa), GH975_RS04325 (WP_153713345.1, 241 aa), GH975_RS04640 (WP_153713405.1, 250 aa), GH975_RS05095 (WP_153713491.1, 254 aa), GH975_RS05455 (WP_246164767.1, 253 aa), GH975_RS05535 (WP_153713568.1, 259 aa), GH975_RS07330 (WP_153713895.1, 248 aa), GH975_RS07800 (WP_153713985.1, 701 aa), GH975_RS08285 (WP_153714072.1, 242 aa), GH975_RS09440 (WP_153714282.1, 228 aa)
  a (3R)-hydroxyacyl-[ACP] + NADP(+) = a 3-oxoacyl-[ACP] + NADPH + H(+)
- FabA, 3-hydroxymyristoyl/3-hydroxydecanoyl-[acyl carrier protein] dehydratase (COG0764; EC 4.2.1.59): GH975_RS05000 (WP_153714777.1, 145 aa), GH975_RS09635 (WP_153714319.1, 171 aa)
  a (3R)-hydroxyacyl-[ACP] = a (2E)-enoyl-[ACP] + H2O
- FabI, Enoyl-[acyl-carrier-protein] reductase (COG0623; EC 1.3.1.9): GH975_RS03160 (WP_153713124.1, 248 aa), GH975_RS06780 (WP_153713798.1, 266 aa)
  a 2,3-saturated acyl-[ACP] + NAD(+) = a (2E)-enoyl-[ACP] + NADH + H(+)
- FabB, 3-oxoacyl-[acyl-carrier-protein] synthase (COG0304; EC 2.3.1.41): GH975_RS02570 (WP_153713013.1, 566 aa), GH975_RS04335 (WP_153713347.1, 410 aa), GH975_RS09640 (WP_153714320.1, 402 aa)
  a fatty acyl-[ACP] + malonyl-[ACP] + H(+) = a 3-oxoacyl-[ACP] + holo-[ACP] + CO2
- PaaJ, Acetyl-CoA acetyltransferase (COG0183; EC 2.3.1.9): GH975_RS06650 (WP_153713774.1, 418 aa), GH975_RS07335 (WP_153713896.1, 393 aa), GH975_RS08085 (WP_153714034.1, 393 aa)
  2 acetyl-CoA = acetoacetyl-CoA + CoA
- FadB, 3-hydroxyacyl-CoA dehydrogenase (COG1250; EC 1.1.1.35): GH975_RS06645 (WP_153713773.1, 643 aa), GH975_RS07290 (WP_153713887.1, 664 aa)
  a (3S)-3-hydroxyacyl-CoA + NAD(+) = a 3-oxoacyl-CoA + NADH + H(+)
- CaiD, Enoyl-CoA hydratase/carnithine racemase (COG1024; EC 4.2.1.17;EC 4.2.1.149): GH975_RS06050 (WP_153713664.1, 355 aa), GH975_RS06645 (WP_153713773.1, 643 aa), GH975_RS07290 (WP_153713887.1, 664 aa)
  (1) a 4-saturated-(3S)-3-hydroxyacyl-CoA = a (3E)-enoyl-CoA + H2O. (2) a (3S)-3-hydroxyacyl-CoA = a (2E)-enoyl-CoA + H2O; (R)-carnitinyl-CoA = crotonobetainyl-CoA + H2O
- CaiA, Acyl-CoA dehydrogenase (COG1960; EC 1.3.99.-): GH975_RS03135 (WP_153713119.1, 573 aa), GH975_RS06640 (WP_153713772.1, 808 aa)
- AcpP, Acyl carrier protein (COG0236): GH975_RS04330 (WP_153713346.1, 77 aa)
Not found in this genome: FabH (COG0332)

Pathway or system: Fatty acids biosynthesis.
